D-Amino acid metabolism - Sphingomonas sp. KC8
KEGG pathway spkc00470
Organism: Sphingomonas sp. KC8 (Prokaryotes > Bacteria > Alphaproteobacteria > Sphingomonas)
Derived from the reference map by orthology, which does not show that the pathway is active here.
Class: Metabolism > Metabolism of other amino acids

[Reactions]
D-Arginine => 5-Guanidino-2-oxopentanoate. D-Arginine + Acceptor + H2O <=> 5-Guanidino-2-oxopentanoate + Ammonia + Reduced acceptor (R11018, EC 1.4.99.6). Catalysed by D-arginine dehydrogenase: KC8_11005.
L-Alanine <=> D-Alanine (R00401, EC 5.1.1.1). Catalysed by alanine racemase: KC8_00870, KC8_07055.
D-Alanine => D-Alanyl-D-alanine. ATP + 2 D-Alanine <=> ADP + Orthophosphate + D-Alanyl-D-alanine (R01150, EC 6.3.2.4). Catalysed by D-alanine-D-alanine ligase: KC8_09110.
D-Glutamine => D-Glutamate. D-Glutamine + H2O <=> D-Glutamate + Ammonia (R01579, EC 3.5.1.2). Catalysed by glutaminase: KC8_15600; phosphoribosylformylglycinamidine synthase subunit PurQ / glutaminase: KC8_04335.
D-Glutamate => UDP-N-acetylmuramoyl-L-alanyl-D-glutamate. ATP + UDP-N-acetylmuramoyl-L-alanine + D-Glutamate <=> ADP + Orthophosphate + UDP-N-acetylmuramoyl-L-alanyl-D-glutamate (R02783, EC 6.3.2.9). Catalysed by UDP-N-acetylmuramoylalanine--D-glutamate ligase: KC8_09140.
N-Acetyl-D-glutamate <=> N-Acetyl-L-glutamate (R13097, EC 5.1.1.25). Catalysed by L-Ala-D/L-Glu epimerase / N-acetyl-D-glutamate racemase: KC8_18195.
L-Glutamate <=> D-Glutamate (R00260, EC 5.1.1.3). Catalysed by glutamate racemase: KC8_17285.
D-Phenylalanine => Phenylpyruvate. D-Phenylalanine + H2O + Quinone <=> Phenylpyruvate + Ammonia + Hydroquinone (R01374, EC 1.4.5.1). Catalysed by D-amino-acid dehydrogenase: KC8_07060.
LL-2,6-Diaminoheptanedioate <=> meso-2,6-Diaminoheptanedioate (R02735, EC 5.1.1.7). Catalysed by diaminopimelate epimerase: KC8_01635.
meso-2,6-Diaminoheptanedioate => L-Lysine. meso-2,6-Diaminoheptanedioate <=> L-Lysine + CO2 (R00451, EC 4.1.1.20). Catalysed by diaminopimelate decarboxylase: KC8_01710, KC8_13020.
